One subsystem of 16bestgem Saccharina latissima FEMALE, a genome-scale metabolic model of Saccharina latissima: 3 reactions and 5 genes.

1. D-sorbitol 2-dehydrogenase
   D-sorbitol + NAD+ <-> keto-D-fructose + NADH + H+  (cytosol)
   Genes: S_latissima_F_contig950_17250_1

2. RXN-14515
   keto-D-fructose -> β-D-fructofuranose  (cytosol)

3. ATP:D-fructose 6-phosphotransferase
   β-D-fructofuranose + ATP -> H+ + β-D-fructofuranose 6-phosphate + ADP  (cytosol)
   Genes: (S_latissima_F_contig754_15381_1) or (S_latissima_F_contig249_7801_1) or (S_latissima_F_contig513_12802_1) or (S_latissima_F_contig108_668_1)

Subsystem: D-sorbitol degradation I